ITGAD: predicted functional interactions
Reactome functional interaction network. Organism: Homo sapiens.

ITGAD has a predicted functional interaction (classifier score) with DSG4 (0.90).